Organism: Marinobacter flavimaris. Proteins placed by automatic annotation (unreviewed entries).

Member: phenylacetate--CoA ligase (EC 6.2.1.30). Genes: paaF (DXI23_00130, A0A3D8H747)
  2-phenylacetate + ATP + CoA = phenylacetyl-CoA + AMP + diphosphate [RHEA:20956]

Pathway: phenylacetate degradation (aromatic compound metabolism) in Marinobacter flavimaris.
